Clusters of the STRING functional association network
Organism: Cricetulus griseus
Each line gives the genes, then the name.

Tcf12, Myog, Borcs8, Mef2a, Ascl1, Mef2c, Neurod1, Tcf3, Mef2d, I79_011789, Tcf4, Myf5, Myf6, I79_017350 -> Mixed, incl. MADS MEF2-like, and Positive regulation of skeletal muscle fiber development
Myog, Borcs8, Mef2a, Mef2c, Tcf3, Mef2d, I79_017350 -> MADS MEF2-like, and Myogenic determination factor 5
Gata3, Irf8, Bcor, Bcl6, I79_001990, Irf4, CUNH17orf49, Rarb, Tbx21, Ets1, I79_006520, I79_008077, I79_009672, I79_011902, Runx3, Foxp3, Runx1, I79_014884, Prdm1, Ets2, Spib, I79_020948, I79_021155, I79_022268, I79_024478 -> Mixed, incl. Negative regulation of CD4-positive, alpha-beta T cell differentiation, and Transcriptional regulation of granulopoiesis
Gata3, Irf8, I79_001990, Irf4, Rarb, Tbx21, Ets1, I79_006520, I79_008077, I79_011902, Runx3, Foxp3, Runx1, Prdm1, Ets2, Spib, I79_020948, I79_021155, I79_022268, I79_024478 -> Mixed, incl. RUNX1 regulates transcription of genes involved in BCR signaling, and SAM / Pointed domain
Gata3, Irf8, I79_001990, Irf4, Tbx21, Ets1, I79_006520, I79_008077, Foxp3, Runx1, Prdm1, Ets2, Spib, I79_020948, I79_021155 -> Mixed, incl. SAM / Pointed domain, and Interferon regulatory factor
Irf8, Irf4, Prdm1, Spib, I79_020948 -> Interferon regulatory factor, and Regulation of TP53 Expression
I79_001990, Ets1, I79_006520, I79_008077, Ets2, I79_021155 -> Mixed, incl. Ets1, N-terminal flanking region of Ets domain, and LMSTEN motif
Rarb, I79_011902, Runx3, I79_022268, I79_024478 -> DAPK1-calmodulin complex, and Runx inhibition domain
Nr2f2, Nova1, Bcl11a, Bcl11b, I79_022486 -> Mixed, incl. KH domain, and GS homeobox 1/2
Paqr9, I79_005043, Znf423, I79_009456, I79_011318, Znf521, Znf219, Ebf2, Lhx2, I79_020560 -> Transcription factor COE, and RUNX2 regulates osteoblast differentiation
Paqr9, I79_005043, Ebf2, Lhx2, I79_020560 -> Transcription factor COE, IPT domain, and Haemolysin-III related
Znf423, I79_009456, I79_011318, Znf521, Znf219 -> RUNX2 regulates osteoblast differentiation, and Transcription factor COE
H671_3g10453, Esrrg, I79_000899, Glis1, Tbx5, Tbx3, Sox15, I79_003100, Lcor, Cspg4, Tfcp2l1, Znf281, Tbx2, I79_007135, I79_007326, Hcn3, Hcn4, I79_009001, Hcn2, I79_009443, Vsnl1, Gata5, Dppa5, Znf366, Sox2, I79_012414, Prrx1, Pou3f4, Pou5f1, Otx2, Nr4a2, I79_015873, Snx16, I79_018432, Tbx20, I79_019507, Pou5f2, Klf4, Adgra3, I79_022049, I79_023110, Acr, Pitx2, I79_024202, I79_024203, I79_024469, Irx4, I79_025275, Hhex -> Mostly uncharacterized, incl. Atrial cardiac muscle tissue development, and Endodermal cell fate specification
Glis1, Sox15, Tfcp2l1, Znf281, I79_007326, I79_009443, Dppa5, Znf366, Sox2, I79_012414, Prrx1, Pou3f4, Pou5f1, Otx2, I79_018432, Pou5f2, Klf4, Adgra3, I79_022049, I79_023110, Acr, I79_024202, I79_024203, I79_024469, I79_025275, Hhex -> Mixed, incl. Endodermal cell fate specification, and Inductive cell-cell signaling
Glis1, Sox15, Tfcp2l1, Znf281, I79_009443, Znf366, Sox2, Prrx1, Pou3f4, Pou5f1, Otx2, I79_018432, Pou5f2, Klf4, I79_023110, I79_024202, I79_024203, I79_024469, Hhex -> Mixed, incl. Endodermal cell fate specification, and Inductive cell-cell signaling
Sox15, Tfcp2l1, Znf281, I79_009443, Sox2, Pou3f4, Pou5f1, I79_018432, Pou5f2, Klf4, I79_023110, I79_024202, I79_024203, I79_024469 -> Mixed, incl. Endodermal cell fate specification, and Inductive cell-cell signaling
Sox2, Pou5f1, I79_018432, Pou5f2, Klf4, I79_024469 -> Endodermal cell fate specification, and Negative regulation of muscle hyperplasia
Glis1, Znf366, Prrx1, Otx2, Hhex -> Neuron fate determination, and Gall bladder development
H671_3g10453, Esrrg, I79_000899, Tbx5, Tbx3, I79_003100, Cspg4, I79_007135, Hcn3, Hcn4, I79_009001, Hcn2, Vsnl1, Gata5, Nr4a2, I79_015873, Snx16, Tbx20, Pitx2, Irx4 -> Mixed, incl. Cardiac pacemaker cell development, and HCN channels
Esrrg, I79_000899, Tbx5, I79_003100, I79_007135, Hcn3, Hcn4, I79_009001, Hcn2, Gata5, Tbx20 -> Mixed, incl. HCN channels, and Cardiac pacemaker cell fate commitment
Tbx5, I79_007135, I79_009001, Gata5, Tbx20 -> Atrioventricular node development, and FOG family
H671_3g10453, Tbx3, Nr4a2, I79_015873, Snx16, Pitx2 -> Mixed, incl. Habenula development, and Cardiac jelly development
I79_001601, Pou6f2, Fezf1, Fbxo46, I79_012666, Bsx -> Mixed, incl. F-box only protein 34/46, and Forebrain anterior/posterior pattern specification
Gabpb1, Dusp4, Nhlh1, I79_006723, Elk4, Etv6, Rreb1, Spry4, Etv3, Etv3l, Gabpa, Zfx, Macir, Spdef, Elk1, Srf, Elf1, Elk3 -> Mixed, incl. Ets domain, and Bronchus cartilage development
Gabpb1, Nhlh1, I79_006723, Elk4, Rreb1, Gabpa, Zfx, Elk1, Srf, Elf1, Elk3 -> Mixed, incl. Ets domain, and Bronchus cartilage development
I79_006723, Elk4, Elk1, Srf, Elk3 -> Mixed, incl. Bronchus cartilage development, and Potassium channel, voltage-dependent, ELK
Gabpb1, Nhlh1, Rreb1, Gabpa, Zfx -> Mixed, incl. Zfx / Zfy transcription activation region, and Helix-loop-helix protein TAL-like
Dusp4, Etv6, Spry4, Etv3, Etv3l -> Mixed, incl. Vitellogenesis, and Sprouty
Mrpl28, Gadd45gip1, Atp5pf, Mrpl38, Mrpl44, I79_023897 -> Mixed, incl. Ribonuclease III, and Threonyl/alanyl tRNA synthetase, class II-like, putative editing domain superfamily
Esr1, Fkbp4, I79_001487, Ncor1, I79_001744, Ncoa1, Tp53, Nr1h3, I79_003385, Nr1d2, Thrb, I79_005213, Nrip1, I79_005358, I79_006792, Ncoa3, Nr3c2, I79_006966, Nr3c1, I79_010801, I79_012760, Rxrb, I79_013706, I79_013707, Sp1, Rarg, PPARG, Ppargc1a, Nr0b1, Rnf14, Nr0b2, Fkbp5, I79_016692, Ep300, Thra, I79_018785, I79_019286, Nr1h2, I79_019839, Nr5a1, Nr5a2, I79_021840, Rxra, I79_022390, Ppara, Ar -> Nuclear Receptor transcription pathway, and Nuclear receptor coactivator, interlocking
Esr1, Ncor1, I79_001744, Ncoa1, Tp53, Nr1h3, I79_003385, Nr1d2, Thrb, I79_005213, Nrip1, I79_005358, I79_006792, Ncoa3, I79_010801, I79_012760, Rxrb, I79_013706, I79_013707, Sp1, Rarg, PPARG, Ppargc1a, Nr0b1, Nr0b2, I79_016692, Ep300, Thra, I79_018785, Nr1h2, I79_019839, Nr5a1, Nr5a2, I79_021840, Rxra, I79_022390, Ppara -> Nuclear hormone receptor-like domain superfamily, and Nuclear receptor coactivator, interlocking
Esr1, Ncor1, I79_001744, Ncoa1, Tp53, Nr1h3, Thrb, I79_005213, I79_005358, I79_006792, Ncoa3, I79_012760, Rxrb, I79_013706, I79_013707, Sp1, Rarg, PPARG, Ppargc1a, I79_016692, Ep300, Thra, I79_018785, Nr1h2, I79_019839, Rxra, I79_022390, Ppara -> Mixed, incl. NR1H2 & NR1H3 regulate gene expression to control bile acid homeostasis, and N-terminal peptidyl-lysine acetylation
Esr1, Ncoa1, Tp53, Nr1h3, I79_005358, I79_006792, Ncoa3, Rxrb, I79_013706, I79_013707, Sp1, PPARG, Ppargc1a, I79_016692, Ep300, Nr1h2, I79_019839, Rxra, I79_022390, Ppara -> Mixed, incl. Nuclear receptor coactivator, interlocking, and Nuclear steroid receptor activity
Esr1, Ncoa1, Tp53, I79_005358, I79_006792, Ncoa3, I79_013706, I79_013707, Sp1, I79_016692, Ep300 -> N-terminal peptidyl-lysine acetylation, and Nuclear receptor coactivator
Tp53, I79_013706, I79_013707, Sp1, I79_016692, Ep300 -> N-terminal peptidyl-lysine acetylation, and Regulation of TP53 Expression
Esr1, Ncoa1, I79_005358, I79_006792, Ncoa3 -> Nuclear receptor coactivator, and Nuclear estrogen receptor activity
Nr1h3, Rxrb, PPARG, Nr1h2, I79_019839, Rxra -> NR1H2 & NR1H3 regulate gene expression to control bile acid homeostasis, and Biological rhythms
I79_001744, I79_005213, I79_012760, Rarg, I79_018785 -> Retinoic acid receptor, DNA-binding domain, and Retinoid X receptor/HNF4
I79_003385, Nr0b1, Nr0b2, Nr5a1, Nr5a2 -> Nuclear hormone receptor family 5, and Nuclear receptor subfamily 0 group B member 1/2
Fkbp4, I79_001487, I79_006966, Nr3c1, Fkbp5 -> FK506 binding, and Glucocorticoid mediated signaling pathway
